L-proline biosynthesis in Sulfitobacter mediterraneus

Class: Amino-acid biosynthesis. Proteins placed by automatic annotation (unreviewed entries).

Sub-pathway: L-glutamate 5-semialdehyde from L-glutamate
Step 1 of 2: glutamate 5-kinase (EC 2.7.2.11). Genes: proB (PM02_18870, A0A061SPZ9)
  L-glutamate + ATP = L-glutamyl 5-phosphate + ADP [RHEA:14877]
Step 2 of 2: glutamate-5-semialdehyde dehydrogenase (EC 1.2.1.41). Genes: proA (PM02_18875, A0A061SQI7)
  L-glutamate 5-semialdehyde + phosphate + NADP(+) = L-glutamyl 5-phosphate + NADPH + H(+) [RHEA:19541]

Sub-pathway: L-proline from L-glutamate 5-semialdehyde
Step 1 of 1: pyrroline-5-carboxylate reductase (EC 1.5.1.2). Genes: proC (PM02_11225, A0A061SQ84)
  L-proline + NAD(+) = (S)-1-pyrroline-5-carboxylate + NADH + 2 H(+) [RHEA:14105]
  L-proline + NADP(+) = (S)-1-pyrroline-5-carboxylate + NADPH + 2 H(+) [RHEA:14109]
